A KEGG organism pathway
Organism: Finegoldia magna (Prokaryotes > Bacteria > other Bacillota > Finegoldia)
Projected from a reference pathway through KEGG orthologs, so not all of it need apply to this organism.

## Genes
  FMG_tRNA06: tRNA-Met [K14230]
  FMG_tRNA07: tRNA-Met [K14230]
  FMG_tRNA21: tRNA-Met [K14230]
  FMG_tRNA33: tRNA-Met [K14230]
  FMG_0780: heat shock protein [K04043]
  FMG_0886: heat shock protein [K04077; EC 5.6.1.7]

Name of this pathway: Integrated stress response (ISR) signaling pathway - Finegoldia magna
KEGG pathway fma04156
Class: Cellular Processes > Cell growth and death
